UDP-N-acetyl-alpha-D-glucosamine biosynthesis in Chitinibacter fontanus

Class: Nucleotide-sugar biosynthesis. Proteins placed by automatic annotation (unreviewed entries).

Sub-pathway: UDP-N-acetyl-alpha-D-glucosamine from N-acetyl-alpha-D-glucosamine 1-phosphate
Step 1 of 1: UDP-N-acetylglucosamine diphosphorylase (EC 2.7.7.23); glucosamine-1-phosphate N-acetyltransferase (EC 2.3.1.157). Genes: glmU (HZU75_07705, A0A7D5VC10)
  N-acetyl-alpha-D-glucosamine 1-phosphate + UTP + H(+) = UDP-N-acetyl-alpha-D-glucosamine + diphosphate [RHEA:13509]
  alpha-D-glucosamine 1-phosphate + acetyl-CoA = N-acetyl-alpha-D-glucosamine 1-phosphate + CoA + H(+) [RHEA:13725]
